One subsystem of KBase model GCF_000069225.1, a genome-scale metabolic model of Clavibacter sepedonicus: 22 reactions and 13 genes.
The model file names no subsystems; reactions are grouped by the subsystem or pathway that their identifiers have in BiGG, VMH, KEGG or MetaCyc, so a group may be only a fragment of its pathway.

1. Uroporphyrinogen I carboxy-lyase, EC 4.1.1.37
   4 H+ + UroporphyrinogenI ⇌ 4 CO2 + CoproporphyrinogenI  (cytosol)
   Genes: hemE [CMS_RS14050]

2. 5-aminolevulinate hydro-lyase (adding 5-aminolevulinate and cyclizing; porphobilinogen-forming), EC 4.2.1.24
   2 5-Aminolevulinate → 2 H2O + H+ + Porphobilinogen  (cytosol)
   Genes: hemB [CMS_RS13995]

3. porphobilinogen:(4-[2-carboxyethyl]-3-[carboxymethyl]pyrrol-2-yl)methyltransferase (hydrolysing), EC 2.5.1.61, 4.3.1.8
   H2O + 4 Porphobilinogen → 4 NH3 + Hydroxymethylbilane  (cytosol)
   Genes: hemC [CMS_RS14005]

4. Hydroxymethylbilane hydro-lyase(cyclizing), EC 4.2.1.75
   Hydroxymethylbilane ⇌ H2O + UroporphyrinogenIII  (cytosol)
   Genes: CMS_RS14000

5. Uroporphyrinogen-III carboxy-lyase, EC 4.1.1.37
   4 H+ + UroporphyrinogenIII ⇌ 4 CO2 + CoproporphyrinogenIII  (cytosol)
   Genes: hemE [CMS_RS14050]

6. Coproporphyrinogen:oxygen oxidoreductase(decarboxylating), EC 1.3.3.3
   O2 + 2 H+ + CoproporphyrinogenIII ⇌ 2 H2O + 2 CO2 + ProtoporphyrinogenIX  (cytosol)
   Genes: hemW [CMS_RS08615]

7. Protoporphyrinogen-IX:oxygen oxidoreductase, EC 1.3.3.4
   3 O2 + 2 ProtoporphyrinogenIX ⇌ 6 H2O + 2 Protoporphyrin  (cytosol)
   Genes: hemG [CMS_RS14045]

8. protoheme ferro-lyase (protoporphyrin-forming), EC 4.99.1.1
   Protoporphyrin + Fe2+ ⇌ Heme + 2 H+  (cytosol)
   Genes: CMS_RS14010

9. protoheme IX farnesyltransferase, EC 2.5.1.-
   H2O + Heme + Farnesyldiphosphate ⇌ PPi + H+ + hemeO  (cytosol)
   Genes: CMS_RS09775

10. S-Adenosyl-L-methionine:uroporphyrin-III C-methyltransferase, EC 2.1.1.107
   2 S-Adenosyl-L-methionine + UroporphyrinogenIII → 2 S-Adenosyl-homocysteine + H+ + Precorrin 2  (cytosol)

11. S-Adenosyl-L-methionine:uroporphyrin-III C-methyltransferase, EC 1.3.1.76
   NAD + Precorrin 2 → NADH + 2 H+ + Sirohydrochlorin  (cytosol)

12. S-Adenosyl-L-methionine:uroporphyrin-III C-methyltransferase, EC 4.99.1.4
   Sirohydrochlorin + Fe2+ → 2 H+ + Siroheme  (cytosol)

13. (S)-4-Amino-5-oxopentanoate 4,5-aminomutase, EC 5.4.3.8
   5-Aminolevulinate ⇌ L-Glutamate1-semialdehyde  (cytosol)
   Genes: hemL [CMS_RS13990]

14. L-glutamate-semialdehyde: NADP+ oxidoreductase(L-glutamyl-tRNA(Glu)-forming), EC 1.2.1.70
   NADPH + H+ + L-Glutamyl-tRNA-Glu ⇌ NADP + L-Glutamate1-semialdehyde + tRNA-Glu  (cytosol)
   Genes: CMS_RS14055

15. L-Glutamate:tRNA(Glu) ligase (AMP-forming), EC 6.1.1.17, 6.1.1.24
   ATP + L-Glutamate + tRNA-Glu → PPi + AMP + H+ + L-Glutamyl-tRNA-Glu  (cytosol)
   Genes: gltX [CMS_RS07065]

16. Fe(II):oxygen oxidoreductase, EC 1.16.3.1
   O2 + 4 H+ + 4 Fe2+ ⇌ 2 H2O + 4 fe3  (cytosol)
   Genes: CMS_RS05785 and CMS_RS07410

17. Nicotinate-nucleotide:dimethylbenzimidazole phospho-D-ribosyltransferase, EC 2.4.2.21
   Nicotinate ribonucleotide + Dimethylbenzimidazole → H+ + Niacin + alpha-Ribazole 5'-phosphate  (cytosol)

18. alpha-ribazole 5-phosphate phosphatase, EC 3.1.3.73
   H2O + alpha-Ribazole 5'-phosphate → Phosphate + alpha-Ribazole  (cytosol)

19. Adenosylcobalamin 5'-phosphate synthase, EC 2.7.8.26
   alpha-Ribazole + Adenosylcobinamide-GDP → H+ + GMP + Calomide  (cytosol)

20. ATP:cobinamide Cobeta-adenosyltransferase, EC 2.5.1.17
   ATP + H+ + Cobinamide → Triphosphate + Adenosyl cobinamide  (cytosol)

21. Adenosyl cobinamide kinase, EC 2.7.1.156
   ATP + Adenosyl cobinamide → ADP + H+ + Adenosyl cobinamide phosphate  (cytosol)

22. Adenosyl cobinamide phosphate guanyltransferase, EC 2.7.7.62
   GTP + Adenosyl cobinamide phosphate → PPi + H+ + Adenosylcobinamide-GDP  (cytosol)

Subsystem: Porphyrin and chlorophyll metabolism